EMBL GEMs Dechloromonas aromatica RCB: Transport, Outer Membrane Porin
Organism: Dechloromonas aromatica RCB
79 reactions and 6 genes.
The model file names no subsystems; reactions are grouped by the subsystem or pathway that their identifiers have in BiGG, VMH, KEGG or MetaCyc, so a group may be only a fragment of its pathway.

1. D Glycerate 2 phosphate transport via diffusion extracellular to periplasm
   D-Glycerate 2-phosphate [extracellular space] <-> D-Glycerate 2-phosphate [periplasm]
   Genes: WP_011285806.1

2. 3 hydroxyphenylacetic acid transport via diffusion extracellular to periplasm
   3 Hydroxyphenylacetic acid [extracellular space] <-> 3 Hydroxyphenylacetic acid [periplasm]
   Genes: WP_011285806.1

3. LalaDgluMdap (tripeptide) transport via diffusion (extracellular to periplasm)
   L-alanine-D-glutamate-meso-2,6-diaminoheptanedioate [extracellular space] <-> L-alanine-D-glutamate-meso-2,6-diaminoheptanedioate [periplasm]

4. 3 Phospho D glycerate transport via diffusion extracellular to periplasm
   3-Phospho-D-glycerate [extracellular space] <-> 3-Phospho-D-glycerate [periplasm]
   Genes: WP_011285806.1

5. LalaDgluMdapDala (pentapeptide) transport via diffusion (extracellular to periplasm)
   L-alanine-D-glutamate-meso-2,6-diaminoheptanedioate-D-alanine [extracellular space] <-> L-alanine-D-glutamate-meso-2,6-diaminoheptanedioate-D-alanine [periplasm]

6. Cisaconitat transport via diffusion extracellular to periplasm
   Cis-Aconitate [extracellular space] <-> Cis-Aconitate [periplasm]
   Genes: WP_011285806.1

7. Acetate transport via diffusion (extracellular to periplasm)
   Acetate [extracellular space] <-> Acetate [periplasm]
   Genes: WP_011287848.1 or WP_011289577.1

8. D-alanyl-D-alanine (DalaDala) transport via diffusion (extracellular to periplasm)
   D-Alanyl-D-alanine [extracellular space] <-> D-Alanyl-D-alanine [periplasm]

9. Arsenite transport via diffusion (extracellular to periplasm)
   Arsenite [extracellular space] <-> Arsenite [periplasm]

10. L-aspartate transport via diffusion (extracellular to periplasm)
   L-Aspartate [extracellular space] <-> L-Aspartate [periplasm]

11. Butyrate transport via diffusion (extracellular to periplasm)
   Butyrate (n-C4:0) [extracellular space] <-> Butyrate (n-C4:0) [periplasm]
   Genes: WP_011287848.1 or WP_011289577.1

12. Calcium (Ca+2) transport via diffusion (extracellular to periplasm), EC 3.6.3.8
   Calcium [extracellular space] <-> Calcium [periplasm]
   Genes: WP_011287848.1 or WP_011289577.1

13. Cadmium (Cd+2) transport via diffusion (extracellular to periplasm)
   Cadmium [extracellular space] <-> Cadmium [periplasm]
   Genes: WP_011287848.1 or WP_011289577.1

14. Cellobiose transport transport via diffusion extracellular to periplasm
   Cellobiose [extracellular space] <-> Cellobiose [periplasm]
   Genes: WP_011285806.1

15. Cellobiose transport via permease
   Cellobiose [periplasm] -> Cellobiose [cytosol]

16. Chloride (Cl-1) transport via diffusion (extracellular to periplasm)
   Chloride [extracellular space] <-> Chloride [periplasm]
   Genes: WP_011287848.1 or WP_011289577.1

17. CO2 transport via diffusion (extracellular to periplasm)
   CO2 [extracellular space] <-> CO2 [periplasm]
   Genes: WP_011287848.1 or WP_011289577.1

18. Cobalt (Co+2) transport via diffusion (extracellular to periplasm)
   Co2+ [extracellular space] <-> Co2+ [periplasm]
   Genes: WP_011287848.1 or WP_011289577.1

19. Copper (Cu+2) transport via diffusion (extracellular to periplasm)
   Cu2+ [extracellular space] <-> Cu2+ [periplasm]
   Genes: WP_011287848.1 or WP_011289577.1

20. L-cysteine transport via diffusion (extracellular to periplasm)
   L-Cysteine [extracellular space] <-> L-Cysteine [periplasm]

21. D-arabinose transport via diffusion (extracellular to periplasm)
   D Arabinose [extracellular space] <-> D Arabinose [periplasm]
   Genes: WP_011285806.1

22. Decanoate transport via diffusion (extracellular to periplasm)
   Decanoate (n-C10:0) [extracellular space] <-> Decanoate (n-C10:0) [periplasm]

23. D-lactate transport via diffusion (extracellular to periplasm)
   D-Lactate [extracellular space] <-> D-Lactate [periplasm]

24. Deoxyribose transport via diffusion extracellular to periplasm
   Deoxyribose [extracellular space] <-> Deoxyribose [periplasm]
   Genes: WP_011285806.1

25. Ethanol transport via diffusion (extracellular to periplasm)
   Ethanol [extracellular space] <-> Ethanol [periplasm]
   Genes: WP_011287848.1 or WP_011289577.1

26. Formaldehyde transport via diffusion (extracellular to periplasm)
   Formaldehyde [extracellular space] <-> Formaldehyde [periplasm]

27. Iron (II) transport via diffusion (extracellular to periplasm)
   Fe2+ [extracellular space] <-> Fe2+ [periplasm]
   Genes: WP_011287848.1 or WP_011289577.1

28. Iron (III) transport via diffusion (extracellular to periplasm)
   Fe3+ [extracellular space] <-> Fe3+ [periplasm]
   Genes: WP_011287848.1 or WP_011289577.1

29. Formamide transport via diffusion extracellular to periplasm
   Formamide [extracellular space] <-> Formamide [periplasm]
   Genes: WP_011285806.1

30. Formate transport via diffusion (extracellular to periplasm)
   Formate [extracellular space] <-> Formate [periplasm]
   Genes: WP_011287848.1 or WP_011289577.1

31. D-fructose transport via diffusion (extracellular to periplasm)
   D-Fructose [extracellular space] <-> D-Fructose [periplasm]

32. Glycero-3-phosphoethanolamine transport via diffusion (extracellular to periplasm)
   Sn-Glycero-3-phosphoethanolamine [extracellular space] <-> Sn-Glycero-3-phosphoethanolamine [periplasm]

33. Glycerophoglycerol transport via diffusion (extracellular to periplasm)
   Glycerophosphoglycerol [extracellular space] <-> Glycerophosphoglycerol [periplasm]

34. D-galacturonate transport via diffusion (extracellular to periplasm)
   D-Galacturonate [extracellular space] <-> D-Galacturonate [periplasm]
   Genes: WP_011287848.1 or WP_011289577.1

35. Glucose transport via diffusion (extracellular to periplasm)
   D-Glucose [extracellular space] <-> D-Glucose [periplasm]

36. D-glucuronat transport via diffusion (extracellular to periplasm)
   D-Glucuronate [extracellular space] <-> D-Glucuronate [periplasm]
   Genes: WP_011287848.1 or WP_011289577.1

37. Glycerol-3-phosphate transport via diffusion (extracellular to periplasm)
   Glycerol 3-phosphate [extracellular space] <-> Glycerol 3-phosphate [periplasm]

38. Glycerol transport via diffusion (extracellular to periplasm)
   Glycerol [extracellular space] <-> Glycerol [periplasm]
   Genes: WP_011287848.1 or WP_011289577.1

39. H2O transport via diffusion (extracellular to periplasm)
   H2O [extracellular space] <-> H2O [periplasm]
   Genes: WP_011286230.1 or WP_011286993.1 or WP_011287848.1 or WP_011287927.1 or WP_011289577.1 (can also be spontaneous)

40. Hydrogen transport via diffusion (extracellular to periplasm)
   H2 [extracellular space] <-> H2 [periplasm]
   Genes: WP_011287848.1 or WP_011289577.1

41. Proton transport via diffusion (extracellular to periplasm)
   H+ [extracellular space] <-> H+ [periplasm]
   Genes: WP_011287848.1 or WP_011289577.1

42. Hexanoate transport via diffusion (extracellular to periplasm)
   Hexanoate (n-C6:0) [extracellular space] <-> Hexanoate (n-C6:0) [periplasm]

43. Hypoxanthine transport via diffusion (extracellular to periplasm)
   Hypoxanthine [extracellular space] <-> Hypoxanthine [periplasm]
   Genes: WP_011287848.1 or WP_011289577.1

44. Citrate transport via diffusion extracellular to periplasm
   Isocitrate [extracellular space] <-> Isocitrate [periplasm]
   Genes: WP_011285806.1

45. L-isoleucine transport via diffusion (extracellular to periplasm)
   L-Isoleucine [extracellular space] <-> L-Isoleucine [periplasm]
   Genes: WP_011287848.1 or WP_011289577.1

46. Potassium transport via diffusion (extracellular to periplasm)
   Potassium [extracellular space] <-> Potassium [periplasm]
   Genes: WP_011287848.1 or WP_011289577.1

47. L-alanyl-L-glutamate transport via diffusion (extracellular to periplasm)
   L-alanine-L-glutamate [extracellular space] <-> L-alanine-L-glutamate [periplasm]

48. L-leucine transport via diffusion (extracellular to periplasm)
   L-Leucine [extracellular space] <-> L-Leucine [periplasm]
   Genes: WP_011287848.1 or WP_011289577.1

49. L-lactate transport via diffusion (extracellular to periplasm)
   L-Lactate [extracellular space] <-> L-Lactate [periplasm]

50. D-Malate transport via diffusion (extracellular to periplasm)
   D-Malate [extracellular space] <-> D-Malate [periplasm]

51. Melibiose transport via diffusion (extracellular to periplasm)
   Melibiose [extracellular space] <-> Melibiose [periplasm]

52. Methanol transport via diffusion (extracellular to periplasm)
   Methanol [extracellular space] <-> Methanol [periplasm]
   Genes: WP_011287848.1 or WP_011289577.1

53. Magnesium (Mg+2) transport via diffusion (extracellular to periplasm)
   Magnesium [extracellular space] <-> Magnesium [periplasm]
   Genes: WP_011287848.1 or WP_011289577.1

54. Manganese (Mn+2) transport via diffusion (extracellular to periplasm)
   Mn2+ [extracellular space] <-> Mn2+ [periplasm]
   Genes: WP_011287848.1 or WP_011289577.1

55. Molybdate transport via diffusion (extracellular to periplasm)
   Molybdate [extracellular space] <-> Molybdate [periplasm]
   Genes: WP_011287848.1 or WP_011289577.1

56. Sodium transport via diffusion (extracellular to periplasm)
   Sodium [extracellular space] <-> Sodium [periplasm]
   Genes: WP_011287848.1 or WP_011289577.1

57. Ammonia transport via diffusion (extracellular to periplasm)
   Ammonium [extracellular space] <-> Ammonium [periplasm]
   Genes: WP_011287848.1 or WP_011289577.1 (can also be spontaneous)

58. Nickel transport via diffusion (extracellular to periplasm)
   Nickel [extracellular space] <-> Nickel [periplasm]
   Genes: WP_011287848.1 or WP_011289577.1

59. Nitrite transport via diffusion (extracellular to periplasm)
   Nitrite [extracellular space] <-> Nitrite [periplasm]
   Genes: WP_011287848.1 or WP_011289577.1

60. Nitrate transport via diffusion (extracellular to periplasm)
   Nitrate [extracellular space] <-> Nitrate [periplasm]
   Genes: WP_011287848.1 or WP_011289577.1

61. Oxaloacetate transport via diffusion extracellular to periplasm, EC 5.3.2.2
   Oxaloacetate [extracellular space] <-> Oxaloacetate [periplasm]
   Genes: WP_011285806.1

62. Octanoate transport via diffusion (extracellular to periplasm)
   Octanoate (n-C8:0) [extracellular space] <-> Octanoate (n-C8:0) [periplasm]

63. Orotate transport via diffusion (extracellular to periplasm)
   Orotate [extracellular space] <-> Orotate [periplasm]

64. Phosphate transport via diffusion (extracellular to periplasm)
   Phosphate [extracellular space] <-> Phosphate [periplasm]
   Genes: WP_011287848.1 or WP_011289577.1

65. Propionate transport via diffusion
   Propionate (n-C3:0) [extracellular space] <-> Propionate (n-C3:0) [periplasm]
   Genes: WP_011287848.1 or WP_011289577.1

66. L-Prolinylglycine transport via diffusion (extracellular to periplasm)
   L-Prolinylglycine [extracellular space] <-> L-Prolinylglycine [periplasm]

67. Putrescine transport via diffusion (extracellular to periplasm)
   Putrescine [extracellular space] <-> Putrescine [periplasm]

68. Pyruvate transport via diffusion (extracellular to periplasm)
   Pyruvate [extracellular space] <-> Pyruvate [periplasm]
   Genes: WP_011287848.1 or WP_011289577.1

69. Raffinose transport transport via diffusion extracellular to periplasm
   Raffinose [extracellular space] <-> Raffinose [periplasm]
   Genes: WP_011285806.1

70. Sulfite transport via diffusion (extracellular to periplasm)
   Sulfite [extracellular space] <-> Sulfite [periplasm]
   Genes: WP_011287848.1 or WP_011289577.1

71. Sulfate transport via diffusion (extracellular to periplasm)
   Sulfate [extracellular space] <-> Sulfate [periplasm]
   Genes: WP_011287848.1 or WP_011289577.1

72. Succinate transport via diffusion (extracellular to periplasm)
   Succinate [extracellular space] <-> Succinate [periplasm]

73. Taurine transport via diffusion (extracellular to periplasm)
   Taurine [extracellular space] <-> Taurine [periplasm]
   Genes: WP_011287848.1 or WP_011289577.1

74. Tetrathionate transport via diffusion extracellular to periplasm
   Tetrathionate [extracellular space] <-> Tetrathionate [periplasm]
   Genes: WP_011285806.1

75. L-threonine transport via diffusion (extracellular to periplasm)
   L-Threonine [extracellular space] <-> L-Threonine [periplasm]

76. Thiosulfate transport via diffusion (extracellular to periplasm)
   Thiosulfate [extracellular space] <-> Thiosulfate [periplasm]
   Genes: WP_011287848.1 or WP_011289577.1

77. Urea transport via diffusion (extracellular to periplasm)
   Urea [extracellular space] <-> Urea [periplasm]

78. L-valine transport via diffusion (extracellular to periplasm)
   L-Valine [extracellular space] <-> L-Valine [periplasm]
   Genes: WP_011287848.1 or WP_011289577.1

79. Zinc (Zn+2) transport via diffusion (extracellular to periplasm)
   Zinc [extracellular space] <-> Zinc [periplasm]
   Genes: WP_011287848.1 or WP_011289577.1